One subsystem of EMBL GEMs Aeromonas eucrenophila CECT 4224, a genome-scale metabolic model of Aeromonas eucrenophila CECT 4224: 4 reactions and 3 genes.
The model file names no subsystems; reactions are grouped by the subsystem or pathway that their identifiers have in BiGG, VMH, KEGG or MetaCyc, so a group may be only a fragment of its pathway.

- Cyanate [extracellular space] + H+ [extracellular space] => Cyanate [cytosol] + H+ [cytosol]. Cyanate transport via proton symport, encoded by WP_042641835.1.
- 3-hydroxycinnamic acid [extracellular space] + H+ [extracellular space] <=> 3-hydroxycinnamic acid [cytosol] + H+ [cytosol]. 3-hydroxycinnamic acid transport via proton symport, reversible, encoded by WP_042644564.1.
- 3-(3-hydroxy-phenyl)propionate [extracellular space] + H+ [extracellular space] <=> 3-(3-hydroxy-phenyl)propionate [cytosol] + H+ [cytosol]. 3-(3-hydroxyphenyl)propionate transport via proton symport, reversible, encoded by WP_042644564.1.
- H+ [extracellular space] + Phenylpropanoate [extracellular space] <=> H+ [cytosol] + Phenylpropanoate [cytosol]. 3-phenylpropionate transport via proton symport, reversible, encoded by WP_042644883.1.

Subsystem: Putative Transporters